Ubiquinone and other terpenoid-quinone biosynthesis in Candidatus Palibaumannia cicadellinicola
Subsystem of KBase model GCF_000754265.1, a genome-scale metabolic model of Candidatus Palibaumannia cicadellinicola. It holds 14 reactions and 8 genes.
The model file names no subsystems; reactions are grouped by the subsystem or pathway that their identifiers have in BiGG, VMH, KEGG or MetaCyc, so a group may be only a fragment of its pathway.

- 2-Oxoglutarate + L-Tyrosine ⇌ L-Glutamate + p-hydroxyphenylpyruvate in the cytosol. L-Tyrosine:2-oxoglutarate aminotransferase (EC 2.6.1.1, 2.6.1.5, 2.6.1.57), encoded by IM45_RS02270 or IM45_RS02245.
- Chorismate → Isochorismate in the cytosol. Chorismate hydroxymutase (EC 5.4.4.2, 5.4.99.6), no gene assigned.
- Chorismate → Pyruvate + 4-Hydroxybenzoate in the cytosol. chorismate pyruvate-lyase (4-hydroxybenzoate-forming) (EC 4.1.3.40), no gene assigned.
- 4-Hydroxybenzoate + Solanesyl diphosphate ⇌ PPi + H+ + Nonaprenyl-4-hydroxybenzoate in the cytosol. solanesyl-diphosphate:4-hydroxybenzoate nonaprenyltransferase (EC 2.5.1.39), encoded by IM45_RS00115.
- 4-Hydroxybenzoate + Farnesylfarnesylgeraniol → PPi + H+ + 3-Octaprenyl-4-hydroxybenzoate in the cytosol. all-trans-octaprenyl-diphosphate:4-hydroxybenzoate 3-octaprenyltransferase (EC 2.5.1.-, 2.5.1.39), encoded by IM45_RS00115.
- H+ + 3-Octaprenyl-4-hydroxybenzoate → CO2 + 2-Octaprenylphenol in the cytosol. 3-octaprenyl-4-hydroxybenzoate carboxy-lyase (EC 4.1.1.-), encoded by IM45_RS00340 or IM45_RS02070.
- NADPH + O2 + H+ + 2-Octaprenylphenol → H2O + NADP + 2-Octaprenyl-6-hydroxyphenol in the cytosol. rxn03394 (EC 1.14.13.-), encoded by IM45_RS00110.
- S-Adenosyl-L-methionine + 2-Octaprenyl-6-hydroxyphenol ⇌ S-Adenosyl-homocysteine + H+ + 2-Octaprenyl-6-methoxyphenol in the cytosol. S-adenosyl-L-methionine:3-(all-trans-octaprenyl)benzene-1,2-diol 2-O-methyltransferase (EC 2.1.1.222), encoded by IM45_RS02165.
- S-Adenosyl-L-methionine + 2-Octaprenyl-3-methyl-5-hydroxy-6-methoxy-1,4-benzoquinone ⇌ S-Adenosyl-homocysteine + H+ + Ubiquinone-8 in the cytosol. 3-demethylubiquinone-9 3-o-methyltransferase (EC 2.1.1.64), encoded by IM45_RS02165.
- SHCHC → H2O + Succinylbenzoate in the cytosol. (1R,6R)-6-hydroxy-2-succinylcyclohexa-2,4-diene-1-carboxylate hydrolyase (2-succinylbenzoate-forming) (EC 4.2.1.113), no gene assigned.
- ATP + CoA + Succinylbenzoate → PPi + AMP + H+ + Succinylbenzoyl-CoA in the cytosol. O-Succinylbenzoate:CoA ligase (AMP-forming) (EC 6.2.1.26), no gene assigned.
- Succinylbenzoyl-CoA → CoA + 1-4-Dihydroxy-2-naphthoate in the cytosol. O-Succinylbenzoyl-CoA 1,4-dihydroxy-2-naphthoate-lyase (EC 4.1.3.36), no gene assigned.
- S-Adenosyl-L-methionine + 2-Octaprenyl-6-methoxy-1,4-benzoquinone → S-Adenosyl-homocysteine + H+ + 2-Octaprenyl-3-methyl-6-methoxy-1,4-benzoquinone in the cytosol. rxn03397_c0 (EC 2.1.1.201), no gene assigned.
- NADPH + O2 + H+ + 2-Octaprenyl-3-methyl-6-methoxy-1,4-benzoquinone → H2O + NADP + 2-Octaprenyl-3-methyl-5-hydroxy-6-methoxy-1,4-benzoquinone in the cytosol. 2-Octaprenyl-3-methyl-6-methoxy-1,4-benzoquinone ,NADPH2:oxygen oxidoreductase (EC 1.14.13.-), encoded by IM45_RS00375.

Genes: IM45_RS02165, IM45_RS00115, IM45_RS02270, IM45_RS02245, IM45_RS00375, IM45_RS00340, IM45_RS02070, IM45_RS00110